# Protein homeostasis > ubiquitin-proteasome system > ubiquitin-fold protein deconjugation > ubiquitin deconjugation > OTU deubiquitinase activities > deubiquitinase (OTU5)

Organism: Cucumis sativus
Source: MapMan bin assignment (MapMan store resource 536)

Genes assigned to this bin (1):
- csav3_7g028820

Identifier: 19.2.3.1.2.4
Parent bin: Protein homeostasis > ubiquitin-proteasome system > ubiquitin-fold protein deconjugation > ubiquitin deconjugation > OTU deubiquitinase activities
